Organism: Setaria italica
Source: MapMan bin assignment (PLAZA 5.0)

Genes assigned to this bin (1):
- Seita.4G267000

MapMan bin: Protein biosynthesis > ribosome biogenesis > small ribosomal subunit (SSU) > SSU processome > pre-40S ribosomal subunit nuclear assembly > UtpB module > assembly factor (UTP18)
Identifier: 17.1.3.2.1.3.1
Parent bin: Protein biosynthesis > ribosome biogenesis > small ribosomal subunit (SSU) > SSU processome > pre-40S ribosomal subunit nuclear assembly > UtpB module
